AGORA2 Lachnospiraceae nov ERR1022429: Vitamin B12 metabolism
Organism: Lachnospiraceae nov ERR1022429
25 reactions and 14 genes.
Reactions are grouped by the subsystem they have in other AGORA2 strains.

reaction | equation | compartment | EC | gene rule | PMID
Cobinamide adenyltransferase | ATP + Cobinamide + H+ <=> Adenosyl cobinamide + triphosphate(5-) | cytoplasm | 2.5.1.17 | ERR1022429.contigs.RAST.CDS.811 or ERR1022429.contigs.RAST.CDS.577 | -
Adenosyl cobinamide kinase | Adenosyl cobinamide + ATP => Adenosyl cobinamide phosphate + ADP + H+ | cytoplasm | 2.7.1.156 | ERR1022429.contigs.RAST.CDS.766 | -
Adenosyl cobinamide phosphate guanyltransferase | Adenosyl cobinamide phosphate + GTP + H+ => Adenosine-GDP-cobinamide + Diphosphate | cytoplasm | 2.7.1.156 | ERR1022429.contigs.RAST.CDS.766 | -
Adenosylcobalamin 5-phosphate synthase | Adenosine-GDP-cobinamide + N1-(alpha-D-ribosyl)-5,6-dimethylbenzimidazole => Adenosylcobalamin + GMP + H+ | cytoplasm | 3.1.3.73 | ERR1022429.contigs.RAST.CDS.767 | -
Adenosyl cobinamide kinase (GTP) | Adenosyl cobinamide + GTP => Adenosyl cobinamide phosphate + GDP + H+ | cytoplasm | 2.7.1.156 | ERR1022429.contigs.RAST.CDS.766 | -
NADH cobIIalamin oxidoreductase | 2 Cob(I)alamin + H+ + NAD+ <=> 2 Cob(II)alamin + NADH | cytoplasm | 1.16.1.4 | ERR1022429.contigs.RAST.CDS.2296 | -
precorrin-8X methylmutase | cobalt-precorrin 8 <=> Cobyrinate | cytoplasm | 5.4.1.2 | ERR1022429.contigs.RAST.CDS.773 | -
Oxygen Independent coproporphyrinogen-III oxidase | 2 S-Adenosyl-L-methionine + Coproporphyrinogen III => 2 CO2 + 2 5-Deoxyadenosine + 2 L-methionine + Protoporphyrinogen IX | cytoplasm | 1.3.99.22 | - | -
cob(I)yrinic acid a,c-diamide adenosyltransferase | ATP + Cob(I)yrinate a,c diamide + H+ => Adenosyl cobyrinate diamide + triphosphate(5-) | cytoplasm | 2.5.1.17 | ERR1022429.contigs.RAST.CDS.577 or ERR1022429.contigs.RAST.CDS.811 | -
adenosylcobyric acid synthase (glutamine-hydrolysing) | Adenosyl cobyrinate diamide + 4 ATP + 4 L-glutamine + 4 H2O => adenosyl-cobyric acid + 4 ADP + 4 L-glutamate + 4 H+ + 4 phosphate | cytoplasm | 6.3.5.10 | ERR1022429.contigs.RAST.CDS.772 | -
adenosylcobinamide-phosphate synthase | adenosyl-cobyric acid + 1-Aminopropan-2-ol + ATP => Adenosyl cobinamide + ADP + H+ + phosphate | cytoplasm | 6.3.1.10 | ERR1022429.contigs.RAST.CDS.770 | -
adenosylcobinamide-phosphate synthase | adenosyl-cobyric acid + D-1-Aminopropan-2-ol O-phosphate + ATP => Adenosyl cobinamide phosphate + ADP + H+ + phosphate | cytoplasm | 6.3.1.10 | ERR1022429.contigs.RAST.CDS.770 | -
precorrin-3B C17-methyltransferase | S-Adenosyl-L-methionine + Precorrin 3B => S-Adenosyl-L-homocysteine + 3 H+ + Precorrin 4 | cytoplasm | 2.1.1.131 | ERR1022429.contigs.RAST.CDS.2552 | -
S adenosyl L methionine precorrin 1 C methyltransferase | S-Adenosyl-L-methionine + Precorrin 1 <=> S-Adenosyl-L-homocysteine + dihydrosirohydrochlorin | cytoplasm | - | ERR1022429.contigs.RAST.CDS.781 | -
S adenosyl L methionine uroporphyrinogen III C methyltransferase | S-Adenosyl-L-methionine + Uroporphyrinogen III <=> S-Adenosyl-L-homocysteine + H+ + Precorrin 1 | cytoplasm | - | ERR1022429.contigs.RAST.CDS.781 | -
precorrin-2 C20-methyltransferase | S-Adenosyl-L-methionine + dihydrosirohydrochlorin => S-Adenosyl-L-homocysteine + H+ + Precorrin 3 A | cytoplasm | 2.1.1.130 | ERR1022429.contigs.RAST.CDS.1072 | -
precorrin-4 C11-methyltransferase | S-Adenosyl-L-methionine + Precorrin 4 => S-Adenosyl-L-homocysteine + H+ + Precorrin 5 | cytoplasm | 2.1.1.133 | ERR1022429.contigs.RAST.CDS.2549 | -
precorrin-8X methylmutase | H+ + Precorrin 8 => Hydrogenobyrinate | cytoplasm | 5.4.1.2 | ERR1022429.contigs.RAST.CDS.773 | -
alpha-ribazole 5-phosphate phosphatase | N1-(5-Phospho-alpha-D-ribosyl)-5,6-dimethylbenzimidazole + H2O => phosphate + N1-(alpha-D-ribosyl)-5,6-dimethylbenzimidazole | cytoplasm | 3.1.3.- | - | -
sirohydrochlorin cobaltochelatase, irreversible | Co2+ + sirohydrochlorin => cobalt-precorrin 2 + H+ | cytoplasm | 4.99.1.3 | ERR1022429.contigs.RAST.CDS.318 | -
precorrin-2 C20-methyltransferase | S-Adenosyl-L-methionine + cobalt-precorrin 2 => S-Adenosyl-L-homocysteine + cobalt-precorrin 3 + H+ | cytoplasm | 2.1.1.130 | ERR1022429.contigs.RAST.CDS.1072 | -
precorrin-3B C17-methyltransferase | S-Adenosyl-L-methionine + cobalt-precorrin 3 => S-Adenosyl-L-homocysteine + cobalt-precorrin 4 | cytoplasm | 2.1.1.131 | ERR1022429.contigs.RAST.CDS.2552 | -
precorrin-4 C11-methyltransferase | S-Adenosyl-L-methionine + cobalt-precorrin 4 => S-Adenosyl-L-homocysteine + cobalt-precorrin 5 + H+ | cytoplasm | 2.1.1.133 | ERR1022429.contigs.RAST.CDS.2549 | -
sirohydrochlorin ferrochelatase | Fe2+ + sirohydrochlorin => 3 H+ + Siroheme | cytoplasm | 2.1.1.107, 1.3.1.76, 4.99.1.4 | ERR1022429.contigs.RAST.CDS.318 | -
threonine-phosphate decarboxylase | H+ + L-Threonine O-3-phosphate => D-1-Aminopropan-2-ol O-phosphate + CO2 | cytoplasm | 4.1.1.81 | ERR1022429.contigs.RAST.CDS.771 | -